DNA damage response > homologous recombination repair (HR) > repair factor (MDC1)
Oryza brachyantha, MapMan bin assignment (PLAZA 5.0)

Identifier: 14.3.5
Parent bin: DNA damage response > homologous recombination repair (HR)

Genes assigned to this bin (2):
- OB01G52560
- OB05G13070
